A KEGG organism pathway
Organism: Deinococcus grandis (Prokaryotes > Bacteria > Deinococcota > Deinococcus)
Derived from the reference map by orthology, which does not show that the pathway is active here.

## Reaction sequence 1
(1) 5-Phospho-alpha-D-ribose 1-diphosphate + L-Glutamine => 5-Phosphoribosylamine. 5-Phosphoribosylamine + Diphosphate + L-Glutamate <=> L-Glutamine + 5-Phospho-alpha-D-ribose 1-diphosphate + H2O (R01072, EC 2.4.2.14). Catalysed by amidophosphoribosyltransferase: purF (DEGR_02990).
(2) 5-Phosphoribosylamine => 5'-Phosphoribosylglycinamide. ATP + 5-Phosphoribosylamine + Glycine <=> ADP + Orthophosphate + 5'-Phosphoribosylglycinamide (R04144, EC 6.3.4.13). Catalysed by phosphoribosylamine---glycine ligase: purD (DEGR_14020).
(3) 5'-Phosphoribosylglycinamide => 5'-Phosphoribosyl-N-formylglycinamide. 10-Formyltetrahydrofolate + 5'-Phosphoribosylglycinamide <=> Tetrahydrofolate + 5'-Phosphoribosyl-N-formylglycinamide (R04325, EC 2.1.2.2). Catalysed by phosphoribosylglycinamide formyltransferase 1: purN (DEGR_17690).
(4) 5'-Phosphoribosyl-N-formylglycinamide => 2-(Formamido)-N1-(5'-phosphoribosyl)acetamidine. ATP + 5'-Phosphoribosyl-N-formylglycinamide + L-Glutamine + H2O <=> ADP + Orthophosphate + 2-(Formamido)-N1-(5'-phosphoribosyl)acetamidine + L-Glutamate (R04463, EC 6.3.5.3). Catalysed by phosphoribosylformylglycinamidine synthase subunit PurS: purS (DEGR_03040); phosphoribosylformylglycinamidine synthase subunit PurQ / glutaminase: purQ (DEGR_03030); phosphoribosylformylglycinamidine synthase subunit PurL: purL (DEGR_03010).
(5) 2-(Formamido)-N1-(5'-phosphoribosyl)acetamidine => Aminoimidazole ribotide. ATP + 2-(Formamido)-N1-(5'-phosphoribosyl)acetamidine <=> ADP + Orthophosphate + Aminoimidazole ribotide (R04208, EC 6.3.3.1). Catalysed by phosphoribosylformylglycinamidine cyclo-ligase: purM (DEGR_18460).
(6) Aminoimidazole ribotide => 5-Carboxyamino-1-(5-phospho-D-ribosyl)imidazole. ATP + Aminoimidazole ribotide + HCO3- <=> ADP + Orthophosphate + 5-Carboxyamino-1-(5-phospho-D-ribosyl)imidazole (R07404, EC 6.3.4.18). Catalysed by 5-(carboxyamino)imidazole ribonucleotide synthase: purK (DEGR_27010).
(7) 5-Carboxyamino-1-(5-phospho-D-ribosyl)imidazole <=> 1-(5-Phospho-D-ribosyl)-5-amino-4-imidazolecarboxylate (R07405, EC 5.4.99.18). Catalysed by 5-(carboxyamino)imidazole ribonucleotide mutase: purE (DEGR_27020).
(8) 1-(5-Phospho-D-ribosyl)-5-amino-4-imidazolecarboxylate <=> 1-(5'-Phosphoribosyl)-5-amino-4-(N-succinocarboxamide)-imidazole. ATP + 1-(5-Phospho-D-ribosyl)-5-amino-4-imidazolecarboxylate + L-Aspartate <=> ADP + Orthophosphate + 1-(5'-Phosphoribosyl)-5-amino-4-(N-succinocarboxamide)-imidazole (R04591, EC 6.3.2.6). Catalysed by phosphoribosylaminoimidazole-succinocarboxamide synthase: purC (DEGR_03050).
(9) 1-(5'-Phosphoribosyl)-5-amino-4-(N-succinocarboxamide)-imidazole <=> 1-(5'-Phosphoribosyl)-5-amino-4-imidazolecarboxamide. 1-(5'-Phosphoribosyl)-5-amino-4-(N-succinocarboxamide)-imidazole <=> Fumarate + 1-(5'-Phosphoribosyl)-5-amino-4-imidazolecarboxamide (R04559, EC 4.3.2.2). Catalysed by adenylosuccinate lyase: purB (DEGR_12470).
(10) 1-(5'-Phosphoribosyl)-5-amino-4-imidazolecarboxamide => 1-(5'-Phosphoribosyl)-5-formamido-4-imidazolecarboxamide. 10-Formyltetrahydrofolate + 1-(5'-Phosphoribosyl)-5-amino-4-imidazolecarboxamide <=> Tetrahydrofolate + 1-(5'-Phosphoribosyl)-5-formamido-4-imidazolecarboxamide (R04560, EC 2.1.2.3). Catalysed by phosphoribosylaminoimidazolecarboxamide formyltransferase / IMP cyclohydrolase: purH (DEGR_23360).
(11) 1-(5'-Phosphoribosyl)-5-formamido-4-imidazolecarboxamide <=> IMP. IMP + H2O <=> 1-(5'-Phosphoribosyl)-5-formamido-4-imidazolecarboxamide (R01127, EC 3.5.4.10). Catalysed by phosphoribosylaminoimidazolecarboxamide formyltransferase / IMP cyclohydrolase: purH.

## Reaction sequence 2 (genes listed for only part of it)
(1) AMP => IMP. Reaction R00181. No gene is listed for this step.
(2) IMP => Inosine. IMP + H2O <=> Inosine + Orthophosphate (R01126, EC 3.1.3.5). Catalysed by 5'-nucleotidase: DEGR_22530, DEGR_23560; 5'/3'-nucleotidase: surE (DEGR_00360); 5'-nucleotidase / UDP-sugar diphosphatase: DEGR_38030.
(3) From the substrate of step 1: AMP => Adenosine. AMP + H2O <=> Adenosine + Orthophosphate (R00183, EC 3.1.3.5). Catalysed by 5'-nucleotidase: DEGR_22530, DEGR_23560; 5'/3'-nucleotidase: surE; 5'-nucleotidase / UDP-sugar diphosphatase: DEGR_38030.
(4) Adenosine => Inosine. Adenosine + H2O <=> Inosine + Ammonia (R01560, EC 3.5.4.4). Catalysed by purine-nucleoside/S-methyl-5'-thioadenosine phosphorylase / adenosine deaminase: DEGR_02000.
(5) Inosine <=> Hypoxanthine. Inosine + Orthophosphate <=> Hypoxanthine + alpha-D-Ribose 1-phosphate (R01863, EC 2.4.2.1). Catalysed by purine-nucleoside phosphorylase: DEGR_12120, DEGR_21090; purine-nucleoside/S-methyl-5'-thioadenosine phosphorylase / adenosine deaminase: DEGR_02000.
(6) Hypoxanthine => Xanthine. Hypoxanthine + NAD+ + H2O <=> Xanthine + NADH + H+ (R01768, EC 1.17.1.4). Catalysed by xanthine dehydrogenase YagR molybdenum-binding subunit: DEGR_34460, DEGR_36860; xanthine dehydrogenase YagS FAD-binding subunit: yagS (DEGR_34450), DEGR_36870; xanthine dehydrogenase small subunit: DEGR_34370; xanthine dehydrogenase large subunit: DEGR_34360; xanthine dehydrogenase YagT iron-sulfur-binding subunit: DEGR_34440, DEGR_36880.
(7) Xanthine => Urate. Xanthine + NAD+ + H2O <=> Urate + NADH + H+ (R02103, EC 1.17.1.4). Catalysed by xanthine dehydrogenase YagR molybdenum-binding subunit: DEGR_34460, DEGR_36860; xanthine dehydrogenase YagS FAD-binding subunit: yagS, DEGR_36870; xanthine dehydrogenase small subunit: DEGR_34370; xanthine dehydrogenase large subunit: DEGR_34360; xanthine dehydrogenase YagT iron-sulfur-binding subunit: DEGR_34440, DEGR_36880.

## Reaction sequence 3
(1) IMP => Xanthosine 5'-phosphate. IMP + NAD+ + H2O <=> Xanthosine 5'-phosphate + NADH + H+ (R01130, EC 1.1.1.205). Catalysed by IMP dehydrogenase: guaB (DEGR_22420).
(2) Xanthosine 5'-phosphate => GMP. ATP + Xanthosine 5'-phosphate + Ammonia <=> AMP + Diphosphate + GMP (R01230, EC 6.3.5.2). Catalysed by GMP synthase (glutamine-hydrolysing): guaA (DEGR_08460). Alternatively: ATP + Xanthosine 5'-phosphate + L-Glutamine + H2O <=> AMP + Diphosphate + GMP + L-Glutamate (R01231, EC 6.3.5.2). Catalysed by GMP synthase (glutamine-hydrolysing): guaA.
(3) GMP <=> GDP. ATP + GMP <=> ADP + GDP (R00332, EC 2.7.4.8). Catalysed by guanylate kinase: gmk (DEGR_30270).
(4) GDP <=> GTP. ATP + GDP <=> ADP + GTP (R00330, EC 2.7.4.6). Catalysed by nucleoside-diphosphate kinase: ndk (DEGR_24990).

## Reaction sequence 4
(1) IMP => N6-(1,2-Dicarboxyethyl)-AMP. GTP + IMP + L-Aspartate <=> GDP + Orthophosphate + N6-(1,2-Dicarboxyethyl)-AMP (R01135, EC 6.3.4.4). Catalysed by adenylosuccinate synthase: purA (DEGR_07250).
(2) N6-(1,2-Dicarboxyethyl)-AMP => AMP. N6-(1,2-Dicarboxyethyl)-AMP <=> Fumarate + AMP (R01083, EC 4.3.2.2). Catalysed by adenylosuccinate lyase: purB.
(3) AMP <=> ADP. ATP + AMP <=> 2 ADP (R00127, EC 2.7.4.3). Catalysed by adenylate kinase: adk (DEGR_25280).
(4) ADP <=> ATP. ATP + NDP <=> ADP + Nucleoside triphosphate (R00331, EC 2.7.4.6). Catalysed by nucleoside-diphosphate kinase: ndk.

## Reaction sequence 5
(1) ADP => dADP. dADP + Thioredoxin disulfide + H2O <=> Thioredoxin + ADP (R02017, EC 1.17.4.1). Catalysed by ribonucleoside-diphosphate reductase alpha chain: DEGR_04010, DEGR_12700; ribonucleoside-diphosphate reductase beta chain: nrdF (DEGR_12690).
(2) dADP <=> dATP. ATP + dADP <=> ADP + dATP (R01137, EC 2.7.4.6). Catalysed by nucleoside-diphosphate kinase: ndk.
(3) New starting compound: GDP => dGDP. dGDP + Thioredoxin disulfide + H2O <=> GDP + Thioredoxin (R02019, EC 1.17.4.1). Catalysed by ribonucleoside-diphosphate reductase alpha chain: DEGR_04010, DEGR_12700; ribonucleoside-diphosphate reductase beta chain: nrdF.
(4) dGDP <=> dGTP. ATP + dGDP <=> ADP + dGTP (R01857, EC 2.7.4.6). Catalysed by nucleoside-diphosphate kinase: ndk.
(5) New starting compound: CDP => dCDP. dCDP + Thioredoxin disulfide + H2O <=> Thioredoxin + CDP (R02024, EC 1.17.4.1). Catalysed by ribonucleoside-diphosphate reductase alpha chain: DEGR_04010, DEGR_12700; ribonucleoside-diphosphate reductase beta chain: nrdF.
(6) dCDP => dCTP. ATP + dCDP <=> ADP + dCTP (R02326, EC 2.7.4.6). Catalysed by nucleoside-diphosphate kinase: ndk.
(7) New starting compound: UDP => dUDP. dUDP + Thioredoxin disulfide + H2O <=> Thioredoxin + UDP (R02018, EC 1.17.4.1). Catalysed by ribonucleoside-diphosphate reductase alpha chain: DEGR_04010, DEGR_12700; ribonucleoside-diphosphate reductase beta chain: nrdF.
(8) dUDP => dUTP. ATP + dUDP <=> ADP + dUTP (R02331, EC 2.7.4.6). Catalysed by nucleoside-diphosphate kinase: ndk.

## Reaction sequence 6
(1) GMP => Guanosine. GMP + H2O <=> Guanosine + Orthophosphate (R01227, EC 3.1.3.5). Catalysed by 5'-nucleotidase: DEGR_22530, DEGR_23560; 5'/3'-nucleotidase: surE; 5'-nucleotidase / UDP-sugar diphosphatase: DEGR_38030.
(2) Guanosine <=> Guanine. Guanosine + Orthophosphate <=> Guanine + alpha-D-Ribose 1-phosphate (R02147, EC 2.4.2.1). Catalysed by purine-nucleoside phosphorylase: DEGR_12120, DEGR_21090; purine-nucleoside/S-methyl-5'-thioadenosine phosphorylase / adenosine deaminase: DEGR_02000.
(3) Guanine => Xanthine. Guanine + H2O <=> Xanthine + Ammonia (R01676, EC 3.5.4.3). Catalysed by guanine deaminase: guaD (DEGR_34330).
(4) Xanthine => Urate. Reaction R02103 (DEGR_34460, DEGR_36860, yagS, DEGR_36870, DEGR_34370, DEGR_34360, DEGR_34440, DEGR_36880), as in step 7 of reaction sequence 2.

## Reaction sequence 7 (genes listed for only part of it)
(1) Xanthine => Urate. Reaction R02103 (DEGR_34460, DEGR_36860, yagS, DEGR_36870, DEGR_34370, DEGR_34360, DEGR_34440, DEGR_36880), as in step 7 of reaction sequence 2.
(2) Urate => 5-Hydroxyisourate. Urate + Oxygen + H2O <=> 5-Hydroxyisourate + Hydrogen peroxide (R02106, EC 1.7.3.3). Catalysed by urate oxidase: DEGR_34670.
(3) 5-Hydroxyisourate => 5-Hydroxy-2-oxo-4-ureido-2,5-dihydro-1H-imidazole-5-carboxylate. 5-Hydroxyisourate + H2O <=> 5-Hydroxy-2-oxo-4-ureido-2,5-dihydro-1H-imidazole-5-carboxylate (R06601, EC 3.5.2.17). Catalysed by 5-hydroxyisourate hydrolase: DEGR_34660.
(4) 5-Hydroxy-2-oxo-4-ureido-2,5-dihydro-1H-imidazole-5-carboxylate => (S)-Allantoin. Reaction R06604. No gene is listed for this step.
(5) (S)-Allantoin <=> Allantoate. (S)-Allantoin + H2O <=> Allantoate (R02425, EC 3.5.2.5). Catalysed by allantoinase: allB (DEGR_33820).
(6) Allantoate <=> Urea. Reaction R02422. No gene is listed for this step.

## Further reactions
* D-Ribose 5-phosphate => 5-Phospho-alpha-D-ribose 1-diphosphate. ATP + D-Ribose 5-phosphate <=> AMP + 5-Phospho-alpha-D-ribose 1-diphosphate (R01049, EC 2.7.6.1). Catalysed by ribose-phosphate pyrophosphokinase: prs (DEGR_08180).
* Adenine => Hypoxanthine. Adenine + H2O <=> Hypoxanthine + Ammonia (R01244, EC 3.5.4.2). Catalysed by adenine deaminase: ade (DEGR_05880).
* Hypoxanthine => IMP. IMP + Diphosphate <=> Hypoxanthine + 5-Phospho-alpha-D-ribose 1-diphosphate (R01132, EC 2.4.2.8). Catalysed by hypoxanthine phosphoribosyltransferase: DEGR_18510.
* Adenine <=> Deoxyadenosine. Deoxyadenosine + Orthophosphate <=> Adenine + 2-Deoxy-D-ribose 1-phosphate (R02557, EC 2.4.2.1). Catalysed by purine-nucleoside phosphorylase: DEGR_12120, DEGR_21090.
* Deoxyadenosine => dAMP. ATP + Deoxyadenosine <=> ADP + dAMP (R02089, EC 2.7.1.76). Catalysed by deoxyadenosine/deoxycytidine kinase: DEGR_28970.
* dAMP <=> dADP. ATP + dAMP <=> ADP + dADP (R01547, EC 2.7.4.3). Catalysed by adenylate kinase: adk.
* dAMP <=> Deoxyadenosine. dAMP + H2O <=> Deoxyadenosine + Orthophosphate (R02088, EC 3.1.3.5). Catalysed by 5'-nucleotidase: DEGR_22530, DEGR_23560; 5'/3'-nucleotidase: surE; 5'-nucleotidase / UDP-sugar diphosphatase: DEGR_38030.
* Deoxyinosine <=> Hypoxanthine. Deoxyinosine + Orthophosphate <=> Hypoxanthine + 2-Deoxy-D-ribose 1-phosphate (R02748, EC 2.4.2.1). Catalysed by purine-nucleoside phosphorylase: DEGR_12120, DEGR_21090.
* Adenosine <=> Adenine. Adenosine + Orthophosphate <=> Adenine + alpha-D-Ribose 1-phosphate (R01561, EC 2.4.2.1). Catalysed by purine-nucleoside phosphorylase: DEGR_12120, DEGR_21090; purine-nucleoside/S-methyl-5'-thioadenosine phosphorylase / adenosine deaminase: DEGR_02000.
* Xanthine => Xanthosine 5'-phosphate. Xanthosine 5'-phosphate + Diphosphate <=> Xanthine + 5-Phospho-alpha-D-ribose 1-diphosphate (R02142, EC 2.4.2.22, 2.4.2.8). Catalysed by hypoxanthine phosphoribosyltransferase: DEGR_18510; xanthine phosphoribosyltransferase: xpt (DEGR_05310).
* Xanthosine 5'-phosphate => Xanthosine. Xanthosine 5'-phosphate + H2O <=> Xanthosine + Orthophosphate (R02719, EC 3.1.3.5). Catalysed by 5'-nucleotidase: DEGR_22530, DEGR_23560; 5'/3'-nucleotidase: surE; 5'-nucleotidase / UDP-sugar diphosphatase: DEGR_38030.
* Xanthosine <=> Xanthine. Xanthosine + Orthophosphate <=> Xanthine + alpha-D-Ribose 1-phosphate (R02297, EC 2.4.2.1). Catalysed by purine-nucleoside phosphorylase: DEGR_12120, DEGR_21090.
* Allantoate => (S)-Ureidoglycine. Allantoate + H2O <=> (S)-Ureidoglycine + Ammonia + CO2 (R02423, EC 3.5.3.9). Catalysed by allantoate deiminase: DEGR_33810.
* (S)-Ureidoglycine => (S)-Ureidoglycolate. (S)-Ureidoglycine + H2O <=> (S)-Ureidoglycolate + Ammonia (R05554, EC 3.5.3.26). Catalysed by (S)-ureidoglycine aminohydrolase: DEGR_33830.
* 3',5'-Cyclic AMP => AMP. 3',5'-Cyclic AMP + H2O <=> AMP (R00191, EC 3.1.4.53). Catalysed by 3',5'-cyclic-AMP phosphodiesterase: cpdA (DEGR_07600).
* Guanine => GMP. GMP + Diphosphate <=> Guanine + 5-Phospho-alpha-D-ribose 1-diphosphate (R01229, EC 2.4.2.22, 2.4.2.8). Catalysed by hypoxanthine phosphoribosyltransferase: DEGR_18510; xanthine phosphoribosyltransferase: xpt.
* dGTP => dGMP. dGTP + H2O <=> dGMP + Diphosphate (R01855, EC 3.6.1.-). Catalysed by XTP/dITP diphosphohydrolase: DEGR_05420.
* dGMP <=> Deoxyguanosine. dGMP + H2O <=> Deoxyguanosine + Orthophosphate (R01968, EC 3.1.3.5). Catalysed by 5'-nucleotidase: DEGR_22530, DEGR_23560; 5'/3'-nucleotidase: surE; 5'-nucleotidase / UDP-sugar diphosphatase: DEGR_38030.
* dGMP <=> dGDP. ATP + dGMP <=> ADP + dGDP (R02090, EC 2.7.4.8). Catalysed by guanylate kinase: gmk.
* N6-Succino-2-amino-2'-deoxyadenylate => dZMP. N6-Succino-2-amino-2'-deoxyadenylate <=> dZMP + Fumarate (R12851, EC 4.3.2.2). Catalysed by adenylosuccinate lyase: purB.
* dZMP => dZDP. dZMP + ATP <=> dZDP + ADP (R12852, EC 2.7.4.8). Catalysed by guanylate kinase: gmk.
* dZDP => dZTP. dZDP + ATP <=> dZTP + ADP (R12853, EC 2.7.4.6). Catalysed by nucleoside-diphosphate kinase: ndk.
* Deoxyguanosine <=> Guanine. Deoxyguanosine + Orthophosphate <=> Guanine + 2-Deoxy-D-ribose 1-phosphate (R01969, EC 2.4.2.1). Catalysed by purine-nucleoside phosphorylase: DEGR_12120, DEGR_21090.
* dGTP => Deoxyguanosine. dGTP + H2O <=> Deoxyguanosine + Triphosphate (R01856, EC 3.1.5.1). Catalysed by dGTPase: DEGR_22700.
* GTP => Guanosine 3'-diphosphate 5'-triphosphate. ATP + GTP <=> AMP + Guanosine 3'-diphosphate 5'-triphosphate (R00429, EC 2.7.6.5). Catalysed by GTP diphosphokinase / guanosine-3',5'-bis(diphosphate) 3'-diphosphatase: DEGR_20220.
* Guanosine 3'-diphosphate 5'-triphosphate <=> Guanosine 3',5'-bis(diphosphate). Guanosine 3'-diphosphate 5'-triphosphate + H2O <=> Guanosine 3',5'-bis(diphosphate) + Orthophosphate (R03409, EC 3.6.1.11, 3.6.1.40). Catalysed by exopolyphosphatase / guanosine-5'-triphosphate,3'-diphosphate pyrophosphatase: DEGR_04580.
* Guanosine 3',5'-bis(diphosphate) <=> GDP. Guanosine 3',5'-bis(diphosphate) + H2O <=> GDP + Diphosphate (R00336, EC 3.1.7.2). Catalysed by GTP diphosphokinase / guanosine-3',5'-bis(diphosphate) 3'-diphosphatase: DEGR_20220.
* ITP => IDP. ITP + H2O <=> IDP + Orthophosphate (R00719, EC 3.6.1.73). Catalysed by inosine/xanthosine triphosphatase: yjjX (DEGR_12310).
* IDP <=> ITP. ATP + IDP <=> ADP + ITP (R00722, EC 2.7.4.6). Catalysed by nucleoside-diphosphate kinase: ndk.
* ITP => IMP. ITP + H2O <=> IMP + Diphosphate (R00720, EC 3.6.1.66). Catalysed by XTP/dITP diphosphohydrolase: DEGR_05420.
* ADP-ribose => D-Ribose 5-phosphate. ADP-ribose + H2O <=> AMP + D-Ribose 5-phosphate (R01054, EC 3.6.1.13, 3.6.1.-). Catalysed by ADP-ribose diphosphatase: DEGR_05580, DEGR_22710.
* alpha-D-Ribose 1-phosphate <=> D-Ribose 5-phosphate (R01057, EC 5.4.2.2, 5.4.2.7). Catalysed by phosphoglucomutase: pgm (DEGR_05770); phosphopentomutase: deoB (DEGR_26950).
* XTP => Xanthosine 5'-phosphate. XTP + H2O <=> Xanthosine 5'-phosphate + Diphosphate (R02720, EC 3.6.1.66). Catalysed by XTP/dITP diphosphohydrolase: DEGR_05420.
* dIDP <=> dITP. ATP + dIDP <=> ADP + dITP (R03530, EC 2.7.4.6). Catalysed by nucleoside-diphosphate kinase: ndk.
* dITP => 2'-Deoxyinosine 5'-phosphate. dITP + H2O <=> 2'-Deoxyinosine 5'-phosphate + Diphosphate (R03531, EC 3.6.1.66). Catalysed by XTP/dITP diphosphohydrolase: DEGR_05420.
* 2',3'-Cyclic AMP => 3'-AMP. 2',3'-Cyclic AMP + H2O <=> 3'-AMP (R03537, EC 3.1.4.16). Catalysed by 2',3'-cyclic-nucleotide 2'-phosphodiesterase / 3'-nucleotidase: cpdB (DEGR_17520); 2',3'-cyclic-nucleotide 2'-phosphodiesterase / phosphoenolpyruvate phosphatase: DEGR_07830.
* 3'-AMP => Adenosine. 3'-AMP + H2O <=> Adenosine + Orthophosphate (R01562, EC 3.1.3.6). Catalysed by 2',3'-cyclic-nucleotide 2'-phosphodiesterase / 3'-nucleotidase: cpdB; 5'/3'-nucleotidase: surE.
* 2',3'-Cyclic GMP => Guanosine 3'-phosphate. 2',3'-Cyclic GMP + H2O <=> Guanosine 3'-phosphate (R05135, EC 3.1.4.16). Catalysed by 2',3'-cyclic-nucleotide 2'-phosphodiesterase / 3'-nucleotidase: cpdB; 2',3'-cyclic-nucleotide 2'-phosphodiesterase / phosphoenolpyruvate phosphatase: DEGR_07830.
* Guanosine 3'-phosphate => Guanosine. Guanosine 3'-phosphate + H2O <=> Guanosine + Orthophosphate (R02148, EC 3.1.3.6). Catalysed by 2',3'-cyclic-nucleotide 2'-phosphodiesterase / 3'-nucleotidase: cpdB; 5'/3'-nucleotidase: surE.
* Sulfate => Adenylyl sulfate. ATP + Sulfate <=> Diphosphate + Adenylyl sulfate (R00529, EC 2.7.7.4). Catalysed by sulfate adenylyltransferase: sat (DEGR_18720).
* Adenylyl sulfate => 3'-Phosphoadenylyl sulfate. ATP + Adenylyl sulfate <=> ADP + 3'-Phosphoadenylyl sulfate (R00509, EC 2.7.1.25). Catalysed by adenylylsulfate kinase: cysC (DEGR_18700).

Name of this pathway: Purine metabolism - Deinococcus grandis
KEGG pathway dga00230
Class: Metabolism > Nucleotide metabolism

## Modules complete in this genome
* De novo purine biosynthesis, PRPP + glutamine => IMP (M00048)
* Adenine ribonucleotide biosynthesis, IMP => ADP,ATP (M00049)
* Guanine ribonucleotide biosynthesis, IMP => GDP,GTP (M00050)
* Deoxyribonucleotide biosynthesis, ADP/GDP/CDP/UDP => dATP/dGTP/dCTP/dUTP (M00053)
* PRPP biosynthesis, ribose-5P => PRPP (M00005)
* Guanine ribonucleotide degradation, GMP => Urate (M00959)
* Adenine ribonucleotide degradation, AMP => Urate (M00958)
